Organism: Quercus lobata
Source: MapMan bin assignment (PLAZA 5.0)

Component (1):
LOC115968085

Component NUF2 (1):
- LOC115977473 (kinetochore protein)

Component SPC25 (2):
QL10p008526, QL10p008663

Component MUN/SPC24 (1):
QL07p034201

MapMan bin: Cell cycle organisation > mitosis and meiosis > chromosome segregation > kinetochore proteins > NDC80 outer kinetochore complex
Identifier: 13.3.2.3.2
Parent bin: Cell cycle organisation > mitosis and meiosis > chromosome segregation > kinetochore proteins
Child terms with annotated genes: Cell cycle organisation > mitosis and meiosis > chromosome segregation > kinetochore proteins > NDC80 outer kinetochore complex > component NDC80 (1); Cell cycle organisation > mitosis and meiosis > chromosome segregation > kinetochore proteins > NDC80 outer kinetochore complex > component NUF2 (1); Cell cycle organisation > mitosis and meiosis > chromosome segregation > kinetochore proteins > NDC80 outer kinetochore complex > component SPC25 (2); Cell cycle organisation > mitosis and meiosis > chromosome segregation > kinetochore proteins > NDC80 outer kinetochore complex > component MUN/SPC24 (1)
